Pathway: Nicotinate and nicotinamide metabolism - Alcaligenes faecalis ZD02
KEGG pathway afa00760
Organism: Alcaligenes faecalis ZD02 (Prokaryotes > Bacteria > Betaproteobacteria > Alcaligenes)
Projected from a reference pathway through KEGG orthologs, so not all of it need apply to this organism.
Class: Metabolism > Metabolism of cofactors and vitamins

## NAD biosynthesis, aspartate => quinolinate => NAD (module M00115, complete in this genome)
1) L-Aspartate => Iminoaspartate. L-Aspartate + Oxygen <=> Iminoaspartate + Hydrogen peroxide (R00481, EC 1.4.3.16). Catalysed by L-aspartate oxidase: UZ73_17700. Alternatively: L-Aspartate + NAD+ <=> Iminoaspartate + NADH + H+ (R07410, EC 1.4.1.21). Catalysed by aspartate dehydrogenase: UZ73_02795. Alternatively: L-Aspartate + NADP+ <=> Iminoaspartate + NADPH + H+ (R07407, EC 1.4.1.21). Catalysed by aspartate dehydrogenase: UZ73_02795.
2) Iminoaspartate => Quinolinate. Quinolinate + 2 H2O + Orthophosphate <=> Iminoaspartate + Glycerone phosphate (R04292, EC 2.5.1.72). Catalysed by quinolinate synthase: UZ73_17705.
3) Quinolinate => Nicotinate D-ribonucleotide. Nicotinate D-ribonucleotide + Diphosphate + CO2 <=> Quinolinate + 5-Phospho-alpha-D-ribose 1-diphosphate (R03348, EC 2.4.2.19). Catalysed by nicotinate-nucleotide pyrophosphorylase (carboxylating): UZ73_15755.
4) Nicotinate D-ribonucleotide <=> Deamino-NAD+. ATP + Nicotinate D-ribonucleotide <=> Diphosphate + Deamino-NAD+ (R03005, EC 2.7.7.18). Catalysed by nicotinate-nucleotide adenylyltransferase: UZ73_02940.
5) Deamino-NAD+ => NAD+. ATP + Deamino-NAD+ + Ammonia <=> AMP + Diphosphate + NAD+ (R00189, EC 6.3.1.5). Catalysed by NAD+ synthase: UZ73_08490.

## Nicotinate degradation, nicotinate => fumarate (module M00622, complete in this genome)
1) Nicotinate => 6-Hydroxynicotinate. Nicotinate + H2O + 2 Ferricytochrome <=> 6-Hydroxynicotinate + 2 Ferrocytochrome + 2 H+ (R09473, EC 1.17.2.1). Catalysed by nicotinate dehydrogenase subunit A: UZ73_14750; nicotinate dehydrogenase subunit B: UZ73_14745, UZ73_14755.
2) 6-Hydroxynicotinate => 2,5-Dihydroxypyridine. 6-Hydroxynicotinate + NADH + Oxygen + H+ <=> 2,5-Dihydroxypyridine + NAD+ + CO2 + H2O (R08764, EC 1.14.13.114). Catalysed by 6-hydroxynicotinate 3-monooxygenase: UZ73_17625.
3) 2,5-Dihydroxypyridine => N-Formylmaleamic acid. 2,5-Dihydroxypyridine + Oxygen <=> N-Formylmaleamic acid (R09125, EC 1.13.11.9). Catalysed by 2,5-dihydroxypyridine 5,6-dioxygenase: UZ73_03775, UZ73_10785, UZ73_14565, UZ73_14765.
4) N-Formylmaleamic acid => Maleamate. N-Formylmaleamic acid + H2O <=> Maleamate + Formate (R09126, EC 3.5.1.106). Catalysed by N-formylmaleamate deformylase: UZ73_10790, UZ73_14560, UZ73_14760.
5) Maleamate => Maleic acid. Maleic acid + Ammonia <=> Maleamate + H2O (R03540, EC 3.5.1.107). Catalysed by maleamate amidohydrolase: UZ73_09865, UZ73_10780, UZ73_14570, UZ73_14770.
6) Maleic acid <=> Fumarate (R01087, EC 5.2.1.1). Catalysed by maleate isomerase: UZ73_12950.

## Further reactions
* Succinate semialdehyde => Succinate. Succinate semialdehyde + NAD+ + H2O <=> Succinate + NADH + H+ (R00713, EC 1.2.1.16). Catalysed by succinate-semialdehyde dehydrogenase / glutarate-semialdehyde dehydrogenase: gabD (UZ73_04190), UZ73_11125.
* Succinate semialdehyde => Succinate. Succinate semialdehyde + NADP+ + H2O <=> Succinate + NADPH + H+ (R00714, EC 1.2.1.16, 1.2.1.79). Catalysed by succinate-semialdehyde dehydrogenase / glutarate-semialdehyde dehydrogenase: gabD, UZ73_11125.
* Nicotinate D-ribonucleotide <=> Nicotinate. Nicotinate D-ribonucleotide + Diphosphate + ADP + Orthophosphate <=> Nicotinate + 5-Phospho-alpha-D-ribose 1-diphosphate + ATP + H2O + H+ (R01724, EC 6.3.4.21). Catalysed by nicotinate phosphoribosyltransferase: UZ73_03420.
* Nicotinate D-ribonucleotide => Nicotinate D-ribonucleoside. Nicotinate D-ribonucleotide + H2O <=> Nicotinate D-ribonucleoside + Orthophosphate (R03346, EC 3.1.3.5). Catalysed by 5'-nucleotidase: UZ73_10435; 5'/3'-nucleotidase: UZ73_00825.
* Deamino-NAD+ => Nicotinate D-ribonucleotide. Deamino-NAD+ + H2O <=> AMP + Nicotinate D-ribonucleotide (R03004, EC 3.6.1.22). Catalysed by NAD+ diphosphatase: UZ73_18545.
* NAD+ => Nicotinamide D-ribonucleotide. NAD+ + H2O <=> AMP + Nicotinamide D-ribonucleotide (R00103, EC 3.6.1.22). Catalysed by NAD+ diphosphatase: UZ73_18545.
* Nicotinamide D-ribonucleotide <=> NAD+. ATP + Nicotinamide D-ribonucleotide <=> Diphosphate + NAD+ (R00137, EC 2.7.7.18). Catalysed by nicotinate-nucleotide adenylyltransferase: UZ73_02940.
* NAD+ => NADP+. ATP + NAD+ <=> ADP + NADP+ (R00104, EC 2.7.1.23). Catalysed by NAD+ kinase: ppnK (UZ73_03980).
* NAD+ <=> NADP+. NADPH + NAD+ + H+ <=> NADP+ + NADH + H+ (R13176, EC 7.1.1.1). Catalysed by proton-translocating NAD(P)+ transhydrogenase subunit alpha: UZ73_05695, UZ73_05700; proton-translocating NAD(P)+ transhydrogenase subunit beta: UZ73_05690.
* Nicotinamide D-ribonucleotide => Nicotinate D-ribonucleotide. Nicotinamide D-ribonucleotide + H2O <=> Nicotinate D-ribonucleotide + Ammonia (R02322, EC 3.5.1.42). Catalysed by nicotinamide-nucleotide amidase: UZ73_14870, UZ73_16115.
* Nicotinamide D-ribonucleotide => Nicotinamide-beta-riboside. Nicotinamide D-ribonucleotide + H2O <=> Nicotinamide-beta-riboside + Orthophosphate (R02323, EC 3.1.3.5). Catalysed by 5'-nucleotidase: UZ73_10435; 5'/3'-nucleotidase: UZ73_00825.

## Modules complete in this genome
* NAD biosynthesis, aspartate => quinolinate => NAD (M00115)
* Nicotinate degradation, nicotinate => fumarate (M00622)
